L-arginine biosynthesis in Lactobacillus johnsonii N6.2

Class: Amino-acid biosynthesis. Proteins placed by automatic annotation (unreviewed entries).

Sub-pathway: carbamoyl phosphate from bicarbonate
Step 1 of 1: carbamoyl-phosphate synthase (glutamine-hydrolyzing) (EC 6.3.5.5). Genes: carA (T285_04450, A0A7D9N694)
  hydrogencarbonate + L-glutamine + 2 ATP + H2O = carbamoyl phosphate + L-glutamate + 2 ADP + phosphate + 2 H(+) [RHEA:18633]
  L-glutamine + H2O = L-glutamate + NH4(+) [RHEA:15889]
Step 1 of 1: carbamoyl-phosphate synthase (glutamine-hydrolyzing) (EC 6.3.5.5); carbamoyl-phosphate synthase (ammonia) (EC 6.3.4.16). Genes: carB (T285_04455, A0A7D9N6E9)
  hydrogencarbonate + L-glutamine + 2 ATP + H2O = carbamoyl phosphate + L-glutamate + 2 ADP + phosphate + 2 H(+) [RHEA:18633]
  hydrogencarbonate + NH4(+) + 2 ATP = carbamoyl phosphate + 2 ADP + phosphate + 2 H(+) [RHEA:18029]
